Reactions with no subsystem in unclassified Lachnospiraceae (metagenomic species pangenome msp_1121) (part 3 of 3)
Subsystem of Gut microbiome atlas model msp_1121, a genome-scale metabolic model of unclassified Lachnospiraceae (metagenomic species pangenome msp_1121). It holds 592 reactions.

reaction | equation | compartment | EC | gene rule | PMID
rxn06701: Digalactosyl-diacylglycerol galactohydrolase | H2O + DGDG => Galactose + MGDG | cytosol | 3.2.1.22 | - | -
rxn06709: UDP-N-acetyl-D-glucosamine:N-acetyl-D-glucosaminyl diphosphodolichol | UDP-N-acetylglucosamine + N-Acetyl-D-glucosaminyldiphosphodolichol <=> UDP + Chitobiosyldiphosphodolichol | cytosol | 2.4.1.141 | - | -
rxn06760 | H2O + GD1a => Neu5Ac + GM1 | cytosol | 3.2.1.18 | - | -
rxn06751: D-Galactosyl-N-acetyl-D-galactosaminyl-(N-acetylneuraminyl)-D- | H2O + GM1 => Galactose + GM2 | cytosol | 3.2.1.23 | - | -
rxn06752 | H2O + GM2 => Neu5Ac + GA2 | cytosol | 3.2.1.18 | - | -
rxn06823: Cyanoglycoside glucohydrolase | H2O + Cyanoglycoside => D-Glucose + Cyanohydrin | cytosol | 3.2.1.21 | - | -
rxn06869: UDP-glucose:1,2-diacyl-3-O-(alpha-D-glucopyranosyl)-sn-glycerol | UDP-glucose + 1,2-Diacyl-3-O-(alpha-D-glucopyranosyl)-sn-glycerol <=> UDP + Glcalpha1->2Glcalpha1->3acyl2Gro | cytosol | 2.4.1.208 | - | -
rxn06889 | cis-3-Chloro-2-propene-1-ol => 2 H+ + cis-3-Chloroallyl aldehyde | cytosol | 1.1.1.1 | - | -
rxn06958: rubredoxin:superoxide oxidoreductase | 2 H+ + O2- + Reduced rubredoxin <=> H2O2 + Oxidized rubredoxin | cytosol | 1.15.1.2 | - | -
rxn06968: N-carbamoyl-L-amino acid amidohydrolase | H2O + H+ + N-Carbamoyl-L-amino acid <=> CO2 + NH3 + L-Amino acid | cytosol | 3.5.1.87 | - | -
rxn07056 | H2O + Amide => NH3 + Carboxylic acid | cytosol | 3.5.1.1, 3.5.1.2, 3.5.1.3, 3.5.1.4, 3.5.1.5, 3.5.1.6, 3.5.1.12, 3.5.1.19, 3.5.1.20, 3.5.1.29, 3.5.1.30, 3.5.1.35, 3.5.1.38, 3.5.1.42, 3.5.1.43, 3.5.1.44 | - | -
rxn07059 | NH3 + Amide => H2O + H+ + Amidines | cytosol | 3.5.3.5, 3.5.3.6, 3.5.3.9, 3.5.3.12, 3.5.3.13 | - | -
rxn07251: NADH:quinone oxidoreductase | NADH + H+ + Chinone => NAD + Quinol | cytosol | 1.6.5.2 | - | -
rxn07452: FAD AMP-lyase (cyclic-FMN-forming) | AMP + Riboflavin cyclic-4',5'-phosphate => FAD | cytosol | 4.6.1.15 | - | -
rxn07846 | 2 GTP <=> 2 PPi + cdiGMP | cytosol | 4.6.1.- | - | -
rxn07994: 3-oxoacyl-[acyl-carrier-protein] reductase (n-C4:0) | NADPH + H+ + Acetoacetyl-ACP => NADP + (R)-3-Hydroxyacyl-[acyl-carrier protein] | cytosol | 1.1.1.100 | - | -
rxn07997: 3-oxoacyl-[acyl-carrier-protein] synthase (n-C12:1) | H+ + Malonyl-acyl-carrierprotein- + cis-dec-3-enoyl-[acyl-carrier protein] => CO2 + ACP + 3-oxo-cis-dodec-5-enoyl-[acyl-carrier protein] | cytosol | 2.3.1.41 | - | -
rxn07987: 3-oxoacyl-[acyl-carrier-protein] reductase (n-C12:1) | NADPH + H+ + 3-oxo-cis-dodec-5-enoyl-[acyl-carrier protein] => NADP + (R)-3-hydroxy-cis-dodec-5-enoyl-[acyl-carrier protein] | cytosol | 1.1.1.100 | - | -
rxn08001: 3-oxoacyl-[acyl-carrier-protein] synthase (n-C18:0) | H+ + Malonyl-acyl-carrierprotein- + Palmitoyl-ACP => CO2 + ACP + 3-Oxooctadecanoyl-[acyl-carrier protein] | cytosol | 2.3.1.41 | - | -
rxn07992: 3-oxoacyl-[acyl-carrier-protein] reductase (n-C18:0) | NADPH + H+ + 3-Oxooctadecanoyl-[acyl-carrier protein] => NADP + R-3-Hydroxyoctadecanoyl-acyl-carrierprotein- | cytosol | 1.1.1.100 | - | -
rxn08025: Arbutin 6-phosphate glucohydrolase | H2O + Arbutin-6P => D-glucose-6-phosphate + Quinol | cytosol | 3.2.1.86 | - | -
rxn08180: Biotin synthase | S-Adenosyl-L-methionine + S + Dethiobiotin => L-Methionine + H+ + BIOT + 5'-Deoxyadenosine | cytosol | 2.8.1.6 | - | -
rxn08386: enoyl-[acyl-carrier-protein] reductase (NADH) (n-C12:1) | NADH + H+ + trans-3-cis-5-dodecenoyl-[acyl-carrier protein] => NAD + cis-dodec-5-enoyl-[acyl-carrier protein] | cytosol | 1.3.1.9 | - | -
rxn07998: 3-oxoacyl-[acyl-carrier-protein] synthase (n-C14:1) | H+ + Malonyl-acyl-carrierprotein- + cis-dodec-5-enoyl-[acyl-carrier protein] => CO2 + ACP + 3-oxo-cis-myristol-7-eoyl-[acyl-carrier protein] | cytosol | 2.3.1.41 | - | -
rxn07989: 3-oxoacyl-[acyl-carrier-protein] reductase (n-C14:1) | NADPH + H+ + 3-oxo-cis-myristol-7-eoyl-[acyl-carrier protein] => NADP + (R)-3-hydroxy-cis-myristol-7-eoyl-[acyl-carrier protein] | cytosol | 1.1.1.100 | - | -
rxn08390: enoyl-[acyl-carrier-protein] reductase (NADH) (n-C14:1) | NADH + H+ + trans-3-cis-7-myristoleoyl-[acyl-carrier protein] => NAD + Tetradecenoyl-ACP | cytosol | 1.3.1.9 | - | -
rxn08000: 3-oxoacyl-[acyl-carrier-protein] synthase (n-C16:1) | H+ + Malonyl-acyl-carrierprotein- + Tetradecenoyl-ACP => CO2 + ACP + 3-oxo-cis-palm-9-eoyl-[acyl-carrier protein] | cytosol | 2.3.1.41 | - | -
rxn07991: 3-oxoacyl-[acyl-carrier-protein] reductase (n-C16:1) | NADPH + H+ + 3-oxo-cis-palm-9-eoyl-[acyl-carrier protein] => NADP + (R)-3-hydroxy-cis-palm-9-eoyl-[acyl-carrier protein] | cytosol | 1.1.1.100 | - | -
rxn08435: fatty-acyl-ACP hydrolase | H2O + Tetradecenoyl-ACP => H+ + ACP + tetradecenoate | cytosol | 3.1.2.14 | - | -
rxn08394: enoyl-[acyl-carrier-protein] reductase (NADH) (n-C16:1) | NADH + H+ + trans-3-cis-9-palmitoleoyl-[acyl-carrier protein] => NAD + Hexadecenoyl-ACP | cytosol | 1.3.1.9 | - | -
rxn08002: 3-oxoacyl-[acyl-carrier-protein] synthase (n-C18:1) | H+ + Malonyl-acyl-carrierprotein- + Hexadecenoyl-ACP => CO2 + ACP + 3-oxo-cis-vacc-11-enoyl-[acyl-carrier protein] | cytosol | 2.3.1.41 | - | -
rxn07993: 3-oxoacyl-[acyl-carrier-protein] reductase (n-C18:1) | NADPH + H+ + 3-oxo-cis-vacc-11-enoyl-[acyl-carrier protein] => NADP + (R)-3-hydroxy-cis-vacc-11-enoyl-[acyl-carrier protein] | cytosol | 1.1.1.100 | - | -
rxn08437: fatty-acyl-ACP hydrolase | H2O + Hexadecenoyl-ACP => H+ + ACP + hexadecenoate | cytosol | 3.1.2.14 | - | -
rxn08396: enoyl-[acyl-carrier-protein] reductase (NADH) (n-C18:0) | NADH + H+ + trans-octadec-2-enoyl-[acyl-carrier protein] => NAD + Octadecanoyl-ACP | cytosol | 1.3.1.9 | - | -
rxn08398: enoyl-[acyl-carrier-protein] reductase (NADH) (n-C18:1) | NADH + H+ + trans-3-cis-11-vacceoyl-[acyl-carrier protein] => NAD + Octadecenoyl-ACP | cytosol | 1.3.1.9 | - | -
rxn09455: fatty-acyl-ACP hydrolase | H2O + Octadecenoyl-ACP => H+ + ACP + octadecenoate | cytosol | 3.1.2.14 | - | -
rxn08413: 3-hydroxyacyl-CoA dehydratase (3-hydroxyoctadecanoyl-CoA) | H2O + (2E)-Octadecenoyl-CoA => (S)-3-Hydroxyoctadecanoyl-CoA | cytosol | 4.2.1.17 | - | -
rxn08700: 3-hydroxyacyl-CoA dehydrogenase (3-oxooctadecanoyl-CoA) | NAD + (S)-3-Hydroxyoctadecanoyl-CoA <=> NADH + H+ + 3-Oxostearoyl-CoA | cytosol | 1.1.1.35 | - | -
rxn08767: 3-ketoacyl-CoA thiolase | CoA + 3-Oxostearoyl-CoA => Acetyl-CoA + Palmitoyl-CoA | cytosol | 2.3.1.16 | - | -
rxn08448: fatty-acid-CoA ligase (decanoate transport via vectoral Co-A coupling) | ATP + CoA + H+ + Decanoate => PPi + AMP + Decanoyl-CoA | cytosol | 6.2.1.3 | - | -
rxn08456: fatty-acid-CoA ligase (hexanoate transport via vectoral Co-A coupling) | ATP + CoA + H+ + Hexanoate => PPi + AMP + Hexanoyl-CoA | cytosol | 6.2.1.3 | - | -
rxn08457: fatty-acid-CoA ligase (octanoate transport via vectoral Co-A coupling) | ATP + CoA + H+ + octanoate => PPi + AMP + Octanoyl-CoA | cytosol | 6.2.1.3 | - | -
rxn08668: Glycerophosphodiester phosphodiesterase (Glycerophosphoserine) | H2O + Glycerophosphoserine => L-Serine + Glycerol-3-phosphate | cytosol | 3.1.4.46 | - | -
rxn01097: 2,3-Dihydroxybenzoate:L-serine ligase | ATP + L-Serine + 2,3-Dihydroxybenzoate => ADP + Phosphate + H+ + 2,3-Dihydroxy-N-benzoyl-L-serine | cytosol | 6.3.2.14 | - | -
rxn01098: 2,3-Dihydroxybenzoate:L-serine ligase | ATP + L-Serine + 2,3-Dihydroxybenzoate => PPi + AMP + 2,3-Dihydroxy-N-benzoyl-L-serine | cytosol | 6.3.2.14 | - | -
rxn08713: heptosyltransferase IV (LPS core synthesis) | ADP-L-glycero-D-manno-heptose + glucosyl-glucosyl-galactosyl-glucosyl-inner core oligosaccharide lipid A <=> ADP + core oligosaccharide lipid A | cytosol | 2.4.1.56 | - | -
rxn08803: Lysophospholipase L1 (2-acylglycerophosphoethanolamine, n-C12:0) (periplasm) | H2O + 1-Acyl-sn-glycero-3-phosphoethanolamine dodecanoyl => H+ + Glycerophosphoethanolamine + ddca | cytosol | 3.1.1.5 | - | -
rxn08804: Lysophospholipase L1 (2-acylglycerophosphoethanolamine, n-C14:0) (periplasm) | H2O + 1-Acyl-sn-glycero-3-phosphoethanolamine tetradecanoyl => H+ + Glycerophosphoethanolamine + Myristic acid | cytosol | 3.1.1.5 | - | -
rxn08805: Lysophospholipase L1 (2-acylglycerophosphoethanolamine, n-C14:1) (periplasm) | H2O + 1-Acyl-sn-glycero-3-phosphoethanolamine tetradec-7-enoyl => H+ + Glycerophosphoethanolamine + tetradecenoate | cytosol | 3.1.1.5 | - | -
rxn08806: Lysophospholipase L1 (2-acylglycerophosphoethanolamine, n-C16:0) (periplasm) | H2O + 1-Acyl-sn-glycero-3-phosphoethanolamine hexadecanoyl => H+ + Palmitate + Glycerophosphoethanolamine | cytosol | 3.1.1.5 | - | -
rxn08807: Lysophospholipase L1 (2-acylglycerophosphoethanolamine, n-C16:1) (periplasm) | H2O + 1-Acyl-sn-glycero-3-phosphoethanolamine hexadec-9-enoyl => H+ + Glycerophosphoethanolamine + hexadecenoate | cytosol | 3.1.1.5 | - | -
rxn08808: Lysophospholipase L1 (2-acylglycerophosphoethanolamine, n-C18:0) (periplasm) | H2O + H+ + L-2-Lysophosphatidylethanolamine => Glycerophosphoethanolamine + ocdca | cytosol | 3.1.1.5 | - | -
rxn08809: Lysophospholipase L1 (2-acylglycerophosphoethanolamine, n-C18:1) (periplasm) | H2O + L-2-Lysophosphatidylethanolamine => H+ + Glycerophosphoethanolamine + octadecenoate | cytosol | 3.1.1.5 | - | -
rxn08810: Lysophospholipase L1 (2-acylglycerophosphoglycerol, n-C12:0) (periplasm) | H2O + 1-Acyl-sn-glycero-3-phosphoglycerol dodecanoyl => H+ + ddca + Glycerophosphoglycerol | cytosol | 3.1.1.5 | - | -
rxn08669: Glycerophosphodiester phosphodiesterase (Glycerophosphoglycerol) | H2O + Glycerophosphoglycerol => Glycerol-3-phosphate + Glycerol | cytosol | 3.1.4.46 | - | -
rxn08811: Lysophospholipase L1 (2-acylglycerophosphoglycerol, n-C14:0) (periplasm) | H2O + 1-Acyl-sn-glycero-3-phosphoglycerol tetradecanoyl => H+ + Glycerophosphoglycerol + Myristic acid | cytosol | 3.1.1.5 | - | -
rxn08812: Lysophospholipase L1 (2-acylglycerophosphoglycerol, n-C14:1) (periplasm) | H2O + 1-Acyl-sn-glycero-3-phosphoglycerol tetradec-7-enoyl => H+ + Glycerophosphoglycerol + tetradecenoate | cytosol | 3.1.1.5 | - | -
rxn08813: Lysophospholipase L1 (2-acylglycerophosphoglycerol, n-C16:0) (periplasm) | H2O + 1-Acyl-sn-glycero-3-phosphoglycerol hexadecanoyl => H+ + Palmitate + Glycerophosphoglycerol | cytosol | 3.1.1.5 | - | -
rxn08814: Lysophospholipase L1 (2-acylglycerophosphoglycerol, n-C16:1) (periplasm) | H2O + 1-Acyl-sn-glycero-3-phosphoglycerol hexadec-9-enoyl => H+ + Glycerophosphoglycerol + hexadecenoate | cytosol | 3.1.1.5 | - | -
rxn08815: Lysophospholipase L1 (2-acylglycerophosphoglycerol, n-C18:0) (periplasm) | H2O + 1-Acyl-sn-glycero-3-phosphoglycerol octadecanoyl => H+ + ocdca + Glycerophosphoglycerol | cytosol | 3.1.1.5 | - | -
rxn08816: Lysophospholipase L1 (2-acylglycerophosphoglycerol, n-C18:1) (periplasm) | H2O + 1-Acyl-sn-glycero-3-phosphoglycerol octadec-11-enoyl => H+ + Glycerophosphoglycerol + octadecenoate | cytosol | 3.1.1.5 | - | -
rxn08817: Lysophospholipase L2 (2-acylglycerophosphotidate, n-C12:0) | H2O + 2-dodecanoyl-sn-glycerol 3-phosphate => H+ + Glycerol-3-phosphate + ddca | cytosol | 3.1.1.5 | - | -
rxn08818: Lysophospholipase L2 (2-acylglycerophosphotidate, n-C14:0) | H2O + 2-tetradecanoyl-sn-glycerol 3-phosphate => H+ + Glycerol-3-phosphate + Myristic acid | cytosol | 3.1.1.5 | - | -
rxn08819: Lysophospholipase L2 (2-acylglycerophosphotidate, n-C14:1) | H2O + 2-tetradec-7-enoyl-sn-glycerol 3-phosphate => H+ + Glycerol-3-phosphate + tetradecenoate | cytosol | 3.1.1.5 | - | -
rxn08820: Lysophospholipase L2 (2-acylglycerophosphotidate, n-C16:0) | H2O + 2-hexadecanoyl-sn-glycerol 3-phosphate => H+ + Glycerol-3-phosphate + Palmitate | cytosol | 3.1.1.5 | - | -
rxn08821: Lysophospholipase L2 (2-acylglycerophosphotidate, n-C16:1) | H2O + 2-hexadec-9-enoyl-sn-glycerol 3-phosphate => H+ + Glycerol-3-phosphate + hexadecenoate | cytosol | 3.1.1.5 | - | -
rxn08822: Lysophospholipase L2 (2-acylglycerophosphotidate, n-C18:0) | H2O + 2-octadecanoyl-sn-glycerol 3-phosphate => H+ + Glycerol-3-phosphate + ocdca | cytosol | 3.1.1.5 | - | -
rxn08823: Lysophospholipase L2 (2-acylglycerophosphotidate, n-C18:1) | H2O + 2-octadec-11-enoyl-sn-glycerol 3-phosphate => H+ + Glycerol-3-phosphate + octadecenoate | cytosol | 3.1.1.5 | - | -
rxn08838: Lysophospholipase L2 (2-acylglycerophosphoethanolamine, n-C12:0) | H2O + 2-Acyl-sn-glycero-3-phosphoethanolamine dodecanoyl => H+ + Glycerophosphoethanolamine + ddca | cytosol | 3.1.1.5 | - | -
rxn08839: Lysophospholipase L2 (2-acylglycerophosphoethanolamine, n-C14:0) | H2O + 2-Acyl-sn-glycero-3-phosphoethanolamine tetradecanoyl => H+ + Glycerophosphoethanolamine + Myristic acid | cytosol | 3.1.1.5 | - | -
rxn08840: Lysophospholipase L2 (2-acylglycerophosphoethanolamine, n-C14:1) | H2O + 2-Acyl-sn-glycero-3-phosphoethanolamine tetradec-7-enoyl => H+ + Glycerophosphoethanolamine + tetradecenoate | cytosol | 3.1.1.5 | - | -
rxn08841: Lysophospholipase L2 (2-acylglycerophosphoethanolamine, n-C16:0) | H2O + 2-Acyl-sn-glycero-3-phosphoethanolamine (n-C16:0) => H+ + Palmitate + Glycerophosphoethanolamine | cytosol | 3.1.1.5 | - | -
rxn08842: Lysophospholipase L2 (2-acylglycerophosphoethanolamine, n-C16:1) | H2O + 2-Acyl-sn-glycero-3-phosphoethanolamine hexadec-9-enoyl => H+ + Glycerophosphoethanolamine + hexadecenoate | cytosol | 3.1.1.5 | - | -
rxn08843: Lysophospholipase L2 (2-acylglycerophosphoethanolamine, n-C18:0) | H2O + 2-Acyl-sn-glycero-3-phosphoethanolamine (n-C18:0) => H+ + Glycerophosphoethanolamine + ocdca | cytosol | 3.1.1.5 | - | -
rxn08844: Lysophospholipase L2 (2-acylglycerophosphoethanolamine, n-C18:1) | H2O + 2-Acyl-sn-glycero-3-phosphoethanolamine octadec-11-enoyl => H+ + Glycerophosphoethanolamine + octadecenoate | cytosol | 3.1.1.5 | - | -
rxn08845: Lysophospholipase L2 (2-acylglycerophosphoglycerol, n-C12:0) | H2O + 2-Acyl-sn-glycero-3-phosphoglycerol dodecanoyl => H+ + ddca + Glycerophosphoglycerol | cytosol | 3.1.1.5 | - | -
rxn08846: Lysophospholipase L2 (2-acylglycerophosphoglycerol, n-C14:0) | H2O + 2-Acyl-sn-glycero-3-phosphoglycerol tetradecanoyl => H+ + Glycerophosphoglycerol + Myristic acid | cytosol | 3.1.1.5 | - | -
rxn08847: Lysophospholipase L2 (2-acylglycerophosphoglycerol, n-C14:1) | H2O + 2-Acyl-sn-glycero-3-phosphoglycerol tetradec-7-enoyl => H+ + Glycerophosphoglycerol + tetradecenoate | cytosol | 3.1.1.5 | - | -
rxn08848: Lysophospholipase L2 (2-acylglycerophosphoglycerol, n-C16:0) | H2O + 2-Acyl-sn-glycero-3-phosphoglycerol hexadecanoyl => H+ + Palmitate + Glycerophosphoglycerol | cytosol | 3.1.1.5 | - | -
rxn08849: Lysophospholipase L2 (2-acylglycerophosphoglycerol, n-C16:1) | H2O + 2-Acyl-sn-glycero-3-phosphoglycerol hexadec-9-enoyl => H+ + Glycerophosphoglycerol + hexadecenoate | cytosol | 3.1.1.5 | - | -
rxn08850: Lysophospholipase L2 (2-acylglycerophosphoglycerol, n-C18:0) | H2O + 2-Acyl-sn-glycero-3-phosphoglycerol octadecanoyl => H+ + ocdca + Glycerophosphoglycerol | cytosol | 3.1.1.5 | - | -
rxn08851: Lysophospholipase L2 (2-acylglycerophosphoglycerol, n-C18:1) | H2O + 2-Acyl-sn-glycero-3-phosphoglycerol octadec-11-enoyl => H+ + Glycerophosphoglycerol + octadecenoate | cytosol | 3.1.1.5 | - | -
rxn08857: Lysyl-tRNA synthetase | ATP + L-Lysine + H+ + tRNA(Lys) => PPi + AMP + L-Lysine-tRNA (Lys) | cytosol | 6.1.1.6 | - | -
rxn08926: murein L,D-carboxypeptidase (murein5px4p) (periplasm) | H2O + two disacharide linked murein units, pentapeptide crosslinked tetrapeptide (A2pm->D-ala) (middle of chain) <=> Ala-Ala + two disacharide linked murein units, tripeptide crosslinked tetrapeptide (A2pm->D-ala) (middle of chain) | cytosol | 3.4.17.13 | - | -
rxn08928: murein L,D-carboxypeptidase (murein5p5p) (periplasm) | H2O + two linked disacharide pentapeptide murein units (uncrosslinked, middle of chain) <=> Ala-Ala + two linked disacharide pentapeptide and tripeptide murein units (uncrosslinked, middle of chain) | cytosol | 3.4.17.13 | - | -
rxn08930: murein L,D-carboxypeptidase (murein5px3p) (periplasm) | H2O + two disacharide linked murein units, pentapeptide corsslinked tripeptide (A2pm->A2pm) (middle of chain) <=> Ala-Ala + two disacharide linked murein units, tripeptide crosslinked tripeptide (A2pm->A2pm) (middle of chain) | cytosol | 3.4.17.13 | - | -
rxn09010: 5'-nucleotidase (dIMP) | H2O + dIMP => Phosphate + H+ + Deoxyinosine | cytosol | 3.1.3.5 | - | -
rxn09011: nucleoside-triphosphatase (dITP) | H2O + dITP => Phosphate + H+ + dIDP | cytosol | 3.6.1.15 | - | -
rxn09012: nucleoside-triphosphatase (XTP) | H2O + XTP => Phosphate + H+ + XDP | cytosol | 3.6.1.15 | - | -
rxn09016: Nucleoside triphosphate tripolyhydrolase | H2O + GTP => H+ + Guanosine + Triphosphate | cytosol | 3.1.5.1 | - | -
rxn09176: polyphosphate kinase | ATP + Phosphate + H+ <=> ADP + PPi | cytosol | 2.7.4.1 | - | -
rxn09197: Phosphatidylserine decarboxylase (n-C12:0) | 2 H+ + phosphatidylserine didodecanoyl <=> CO2 + phosphatidylethanolamine didodecanoyl | cytosol | 4.1.1.65 | - | -
rxn09198: Phosphatidylserine decarboxylase (n-C14:0) | 2 H+ + phosphatidylserine ditetradecanoyl <=> CO2 + phosphatidylethanolamine ditetradecanoyl | cytosol | 4.1.1.65 | - | -
rxn09199: Phosphatidylserine decarboxylase (n-C14:1) | 2 H+ + phosphatidylserine ditetradec-7-enoyl <=> CO2 + phosphatidylethanolamine ditetradec-7-enoyl | cytosol | 4.1.1.65 | - | -
rxn09200: Phosphatidylserine decarboxylase (n-C16:0) | 2 H+ + phosphatidylserine dihexadecanoyl <=> CO2 + phosphatidylethanolamine dihexadecanoyl | cytosol | 4.1.1.65 | - | -
rxn09201: Phosphatidylserine decarboxylase (n-C16:1) | 2 H+ + phosphatidylserine dihexadec-9-enoyl <=> CO2 + phosphatidylethanolamine dihexadec-9enoyl | cytosol | 4.1.1.65 | - | -
rxn08206: cyclopropane fatty acid synthase (Phosphatidylethanolamine, n-C16:0) | 2 S-Adenosyl-L-methionine + phosphatidylethanolamine dihexadec-9enoyl => 2 S-Adenosyl-homocysteine + 3 H+ + cyclopropane phosphatidylethanolamine dihexadec-9,10-cyclo-anoyl | cytosol | 2.1.1.79 | - | -
rxn09202: Phosphatidylserine decarboxylase (n-C18:0) | 2 H+ + phosphatidylserine dioctadecanoyl <=> CO2 + phosphatidylethanolamine dioctadecanoyl | cytosol | 4.1.1.65 | - | -
rxn09203: Phosphatidylserine decarboxylase (n-C18:1) | 2 H+ + phosphatidylserine dioctadec-11-enoyl <=> CO2 + phosphatidylethanolamine dioctadec-11-enoyl | cytosol | 4.1.1.65 | - | -
rxn08208: cyclopropane fatty acid synthase (Phosphatidylethanolamine, n-C18:0) | 2 S-Adenosyl-L-methionine + phosphatidylethanolamine dioctadec-11-enoyl => 2 S-Adenosyl-homocysteine + 3 H+ + cyclopropane phosphatidylethanolamine dioctadec-11,12-cyclo-anoyl | cytosol | 2.1.1.79 | - | -
rxn09341: UDP-N-acetyl-D-glucosamine pyrophosphohydrolase (periplasm) | H2O + UDP-N-acetylglucosamine => UMP + N-Acetyl-D-glucosamine1-phosphate | cytosol | 3.6.1.45 | - | -
rxn08038: N-acetyl-D-glucosamine 1-phosphatase (periplasm) | H2O + N-Acetyl-D-glucosamine1-phosphate => Phosphate + H+ + N-Acetyl-D-glucosamine | cytosol | 3.1.3.10 | - | -
rxn09348: UDPgalactose pyrophosphohydrolase | H2O + UDP-galactose => UMP + D-Galactose 1-phosphate | cytosol | 3.6.1.45 | - | -
rxn08571: D-galactose 1-phosphatase | H2O + D-Galactose 1-phosphate => Phosphate + H+ + Galactose | cytosol | 3.1.3.10 | - | -
rxn09355: UDP-D-glucuronate pyrophosphohydrolase (periplasm) | H2O + UDPglucuronate => UMP + D-Glucuronate 1-phosphate | cytosol | 3.6.1.45 | - | -
rxn09395: L-sorbitol dehydrogenase (L-sorbose-producing) | NADH + H+ + L-Sorbose => NAD + D-Gulitol | cytosol | 1.1.1.14 | - | -
rxn09399: 1,4-alpha-glucan branching enzyme | Amylose <=> Glycogen | cytosol | 2.4.1.18 | - | -
rxn05740: cpd00155 phosphorylase | Phosphate + H+ + Glycogen <=> Glucose-1-phosphate + glycogen(n-1) | cytosol | 2.4.1.1 | - | -
rxn10363: glycogen phosphorylase | Phosphate + H+ + branching glycogen <=> Glucose-1-phosphate + glycogen(n-1)branch | cytosol | 2.4.1.1 | - | -
rxn08615: glycogen synthase (ADPGlc) | ADPglucose + glycogen(n-1) <=> ADP + Glycogen | cytosol | 2.4.1.21 | - | -
rxn08605: 1,4-alpha-glucan branching enzyme (glycogen -> bglycogen) | Glycogen <=> branching glycogen | cytosol | 2.4.1.18 | - | -
rxn09398: glycogen synthase (UDPGlc) | UDP-glucose + glycogen(n-1) <=> UDP + Glycogen | cytosol | 2.4.1.11 | - | -
rxn09412: glutamate-5-semialdehyde dehydrogenase | NADH + L-Glutamyl 5-phosphate <=> NAD + Phosphate + L-Glutamate5-semialdehyde | cytosol | 1.2.1.41 | - | -
rxn09445: fatty-acid--CoA ligase (n-C26:0), peroxisomal | ATP + CoA + H+ + hexacosanoate => PPi + AMP + Hexacosanoyl-CoA | cytosol | 6.2.1.3 | - | -
rxn09446: fatty-acid--CoA ligase (n-C24:0), peroxisomal | ATP + CoA + H+ + tetracosanoate => PPi + AMP + Lignoceroyl-CoA | cytosol | 6.2.1.3 | - | -
rxn09454: fatty-acyl-ACP hydrolase | H2O + Octadecynoyl-ACP => H+ + ACP + octadecynoate | cytosol | 3.1.2.14 | - | -
rxn09447: fatty-acid--CoA ligase (octadecynoate) | ATP + CoA + H+ + octadecynoate => PPi + AMP + Octadecynoyl-CoA | cytosol | 6.2.1.3 | - | -
rxn09461: 3-hydroxyacyl-CoA dehydrogenase (3-oxohexacosyl-CoA), peroxisomal | NADH + H+ + 3-Oxohexacosyl-CoA => NAD + (S)-3-Hydroxyhexacosyl-CoA | cytosol | 1.1.1.35 | - | -
rxn09473: 3-hydroxyacyl-CoA dehydratase (3-hydroxyhexacosyl-CoA), peroxisomal | H2O + trans-Hexacos-2-enoyl-CoA <=> (S)-3-Hydroxyhexacosyl-CoA | cytosol | 4.2.1.17 | - | -
rxn09480: acetyl-CoA acyltransferase (tetracosanoyl-CoA), peroxisomal | CoA + 3-Oxohexacosyl-CoA => Acetyl-CoA + Lignoceroyl-CoA | cytosol | 2.3.1.16 | - | -
rxn09516: nucleoside-triphosphatase (dGTP) | H2O + dGTP => Phosphate + H+ + dGDP | cytosol | 3.6.1.15 | - | -
rxn09523: NADH dehydrogenase, mitochondrial | NADH + H+ + Ubiquinone-6 => NAD + Ubiquinol-6 | cytosol | 1.6.99.3 | - | -
rxn09531: biotin synthase | S + Dethiobiotin => 2 H+ + BIOT | cytosol | 2.8.1.6 | - | -
rxn09564: ATP adenylyltransferase | GDP + GTP <=> Phosphate + H+ + GppppG | cytosol | 2.7.7.53 | - | -
rxn09565: ATP adenylyltransferase | Phosphate + H+ + P1-(5'-adenosyl),P4-(5'-guanosyl) tetraphosphate => ADP + GTP | cytosol | 2.7.7.53 | - | -
rxn09633: 4-amino-5-hydroxymethyl-2-methylpyrimidine synthetase | AIR => Phosphate + Glycolaldehyde + Toxopyrimidine | cytosol | - | - | -
rxn09888: cytosine 5-methyltransferase | S-Adenosyl-L-methionine + Cytosine => S-Adenosyl-homocysteine + H+ + 5-Methylcytosine | cytosol | 2.1.1.37 | - | -
rxn09889: dihydroxy-acid dehydratase (2,3-dihydroxy-3-methylpentanoate) | 2,3-Dihydroxy-3-methylvalerate => H2O + (R)-2-Oxo-3-methylpentanoate | cytosol | 4.2.1.9 | - | -
rxn09896: isoleucine dehydrogenase | NADH + NH3 + H+ + (R)-2-Oxo-3-methylpentanoate => H2O + NAD + L-Isoleucine | cytosol | 1.4.1.9 | - | -
rxn09952: alpha-amylase | Starch <=> Dextrin | cytosol | 3.2.1.1 | - | -
rxn09988: alpha-N-arabinofuranosidase | 2 H2O + Arabinan <=> 3 L-Arabinose | cytosol | 3.2.1.55 | - | -
rxn09992: Salicin 6-phosphate glucohydrolase | H2O + Salicin-6P => D-glucose-6-phosphate + Saligenin | cytosol | 3.2.1.86 | - | -
rxn09995: xylan 1,4-beta-xylosidase | H2O + 1,4-beta-D-Xylan <=> Xylose | cytosol | 3.2.1.37 | - | -
rxn10054: dCMP deaminase (CMP) | H2O + CMP + H+ => NH3 + UMP | cytosol | 3.5.4.12 | - | -
rxn10056: NAD kinase (GTP) | NAD + GTP => NADP + GDP | cytosol | 2.7.1.23 | - | -
rxn10058: NAD kinase (dGTP) | NAD + dGTP => NADP + dGDP | cytosol | 2.7.1.23 | - | -
rxn10060: NAD kinase (dTTP) | NAD + TTP => NADP + dTDP | cytosol | 2.7.1.23 | - | -
rxn10091: cob(I)alamin adenosyltransferase | H2O + ATP + Cbl <=> Phosphate + PPi + Calomide | cytosol | 2.5.1.17 | - | -
rxn10107: Phosphatidylglycerol phosphate phosphatase (Ecoli) | H2O + Phosphatidylglycerophosphate => Phosphate + H+ + Phospatidylglycerol (Ecoli) | cytosol | 3.1.3.27 | - | -
rxn10110: Phosphatidylserine decarboxylase (Ecoli) | H+ + phosphatidylserine (Ecoli) => CO2 + Phosphatidylethanolamine (Ecoli) | cytosol | 4.1.1.65 | - | -
rxn10192: CDP-glycerol:poly(glycerophosphate) glycerophosphotransferase | 45 CDPglycerol + N-Acetyl-beta-D-mannosaminyl-1,4-N-acetyl-D- glucosaminyldiphosphoundecaprenol => 45 CMP + Prenol-45n teichoic acid | cytosol | 2.7.8.12 | - | -
rxn10193: Poly(glycerol-phosphate) alpha-glucosyltransferase | 45 UDP-glucose + Prenol-45n teichoic acid => 45 UDP + Prenol-45n teichoic acid-glucose substituted | cytosol | 2.4.1.52 | - | -
rxn10194: Teichoic acid (unsubstituted) export | Prenol-45n teichoic acid + Peptidoglycan polymer (n-1 subunits) => Undecaprenylphosphate + glycerol teichoic acid (n=45), linked, unsubstituted | cytosol | 3.6.3.40 | - | -
rxn10232: isoheptadecanoyl-phosphatidylserine decarboxylase | CO2 + Diisoheptadecanoylphosphatidylethanolamine => 2 H+ + Diisoheptadecanoylphosphatidylserine | cytosol | 4.1.1.65 | - | -
rxn10233: anteisoheptadecanoyl-phosphatidylserine decarboxylase | CO2 + Dianteisoheptadecanoylphosphatidylethanolamine => 2 H+ + Dianteisoheptadecanoylphosphatidylserine | cytosol | 4.1.1.65 | - | -
rxn10234: isotetradecanoyl-phosphatidylserine decarboxylase | CO2 + Diisotetradecanoylphosphatidylethanolamine => 2 H+ + Diisotetradecanoylphosphatidylserine | cytosol | 4.1.1.65 | - | -
rxn10235: isopentadecanoyl-phosphatidylserine decarboxylase | CO2 + Diisopentadecanoylphosphatidylethanolamine => 2 H+ + Diisopentadecanoylphosphatidylserine | cytosol | 4.1.1.65 | - | -
rxn10236: anteisopentadecanoyl-phosphatidylserine decarboxylase | CO2 + Dianteisopentadecanoylphosphatidylethanolamine => 2 H+ + Dianteisopentadecanoylphosphatidylserine | cytosol | 4.1.1.65 | - | -
rxn10237: isohexadecanoyl-phosphatidylserine decarboxylase | CO2 + Diisohexadecanoylphosphatidylethanolamine => 2 H+ + Diisohexadecanoylphosphatidylserine | cytosol | 4.1.1.65 | - | -
rxn10289: palmitoyl-lipoteichoic acid synthesis (n=24), linked, unsubstituted | 24 CDPglycerol + Diglucosyl-1,2 dipalmitoylglycerol => 24 CMP + Palmitoyllipoteichoic acid (n=24), linked, unsubstituted | cytosol | 2.7.8.12 | - | -
rxn10298: palmitoyl-lipoteichoic acid synthesis (n=24), linked, glucose substituted | 24 UDP-glucose + Palmitoyllipoteichoic acid (n=24), linked, unsubstituted => 24 UDP + Palmitoyllipoteichoic acid (n=24), linked, glucose substituted | cytosol | 2.4.1.52 | - | -
rxn10290: myristoyl-lipoteichoic acid synthesis (n=24), linked, unsubstituted | 24 CDPglycerol + Diglucosyl-1,2 dimyristoylglycerol => 24 CMP + Myristoyllipoteichoic acid (n=24), linked, unsubstituted | cytosol | 2.7.8.12 | - | -
rxn10299: myristoyl-lipoteichoic acid synthesis (n=24), linked, glucose substituted | 24 UDP-glucose + Myristoyllipoteichoic acid (n=24), linked, unsubstituted => 24 UDP + Myristoyllipoteichoic acid (n=24), linked, glucose substituted | cytosol | 2.4.1.52 | - | -
rxn10291: stearoyl-lipoteichoic acid synthesis (n=24), linked, unsubstituted | 24 CDPglycerol + Diglucosyl-1,2 distearoylglycerol => 24 CMP + Stearoyllipoteichoic acid (n=24), linked, unsubstituted | cytosol | 2.7.8.12 | - | -
rxn10300: stearoyl-lipoteichoic acid synthesis (n=24), linked, glucose substituted | 24 UDP-glucose + Stearoyllipoteichoic acid (n=24), linked, unsubstituted => 24 UDP + Stearoyllipoteichoic acid (n=24), linked, glucose substituted | cytosol | 2.4.1.52 | - | -
rxn10292: isoheptadecanoyl-lipoteichoic acid synthesis (n=24), linked, unsubstituted | 24 CDPglycerol + Diglucosyl-1,2 diisoheptadecanoylglycerol => 24 CMP + Isoheptadecanoyllipoteichoic acid (n=24), linked, unsubstituted | cytosol | 2.7.8.12 | - | -
rxn10301: isoheptadecanoyl-lipoteichoic acid synthesis (n=24), linked, glucose substituted | 24 UDP-glucose + Isoheptadecanoyllipoteichoic acid (n=24), linked, unsubstituted => 24 UDP + Isoheptadecanoyllipoteichoic acid (n=24), linked, glucose substituted | cytosol | 2.4.1.52 | - | -
rxn10293: anteisoheptadecanoyl-lipoteichoic acid synthesis (n=24), linked, unsubstituted | 24 CDPglycerol + Diglucosyl-1,2 dianteisoheptadecanoylglycerol => 24 CMP + Anteisoheptadecanoyllipoteichoic acid (n=24), linked, unsubstituted | cytosol | 2.7.8.12 | - | -
rxn10302: anteisoheptadecanoyl-lipoteichoic acid synthesis (n=24), linked, glucose substituted | 24 UDP-glucose + Anteisoheptadecanoyllipoteichoic acid (n=24), linked, unsubstituted => 24 UDP + Anteisoheptadecanoyllipoteichoic acid (n=24), linked, glucose substituted | cytosol | 2.4.1.52 | - | -
rxn10294: isotetradecanoyl-lipoteichoic acid synthesis (n=24), linked, unsubstituted | 24 CDPglycerol + Diglucosyl-1,2 diisotetradecanoylglycerol => 24 CMP + Isotetradecanoyllipoteichoic acid (n=24), linked, unsubstituted | cytosol | 2.7.8.12 | - | -
rxn10303: isotetradecanoyl-lipoteichoic acid synthesis (n=24), linked, glucose substituted | 24 UDP-glucose + Isotetradecanoyllipoteichoic acid (n=24), linked, unsubstituted => 24 UDP + Isotetradecanoyllipoteichoic acid (n=24), linked, glucose substituted | cytosol | 2.4.1.52 | - | -
rxn10295: isopentadecanoyl-lipoteichoic acid synthesis (n=24), linked, unsubstituted | 24 CDPglycerol + Diglucosyl-1,2 diisopentadecanoylglycerol => 24 CMP + Isopentadecanoyllipoteichoic acid (n=24), linked, unsubstituted | cytosol | 2.7.8.12 | - | -
rxn10304: isopentadecanoyl-lipoteichoic acid synthesis (n=24), linked, glucose substituted | 24 UDP-glucose + Isopentadecanoyllipoteichoic acid (n=24), linked, unsubstituted => 24 UDP + Isopentadecanoyllipoteichoic acid (n=24), linked, glucose substituted | cytosol | 2.4.1.52 | - | -
rxn10296: anteisopentadecanoyl-lipoteichoic acid synthesis (n=24), linked, unsubstituted | 24 CDPglycerol + Diglucosyl-1,2 dianteisopentadecanoylglycerol => 24 CMP + Anteisopentadecanoyllipoteichoic acid (n=24), linked, unsubstituted | cytosol | 2.7.8.12 | - | -
rxn10305: anteisopentadecanoyl-lipoteichoic acid synthesis (n=24), linked, glucose substituted | 24 UDP-glucose + Anteisopentadecanoyllipoteichoic acid (n=24), linked, unsubstituted => 24 UDP + Anteisopentadecanoyllipoteichoic acid (n=24), linked, glucose substituted | cytosol | 2.4.1.52 | - | -
rxn10297: isohexadecanoyl-lipoteichoic acid synthesis (n=24), linked, unsubstituted | 24 CDPglycerol + Diglucosyl-1,2 diisohexadecanoylglycerol => 24 CMP + Isohexadecanoyllipoteichoic acid (n=24), linked, unsubstituted | cytosol | 2.7.8.12 | - | -
rxn10306: isohexadecanoyl-lipoteichoic acid synthesis (n=24), linked, glucose substituted | 24 UDP-glucose + Isohexadecanoyllipoteichoic acid (n=24), linked, unsubstituted => 24 UDP + Isohexadecanoyllipoteichoic acid (n=24), linked, glucose substituted | cytosol | 2.4.1.52 | - | -
rxn11547: S-Adenosyl-L-methionine:tRNA (uracil-5-)-methyltransferase | S-Adenosyl-L-methionine + tRNA uridine => S-Adenosyl-homocysteine + H+ + tRNA containing thymine | cytosol | 2.1.1.35 | - | -
rxn11548: S-Adenosyl-L-methionine:tRNA (guanine-N1-)-methyltransferase | S-Adenosyl-L-methionine + tRNA guanine => S-Adenosyl-homocysteine + H+ + tRNA containing N1-methylguanine | cytosol | 2.1.1.31 | - | -
rxn11550: S-Adenosyl-L-methionine:tRNA (guanine-N7-)-methyltransferase | S-Adenosyl-L-methionine + tRNA guanine => S-Adenosyl-homocysteine + tRNA containing N7-methylguanine | cytosol | 2.1.1.33 | - | -
rxn11599 | H2O + Penicillin G => H+ + Benzylpenicilloic acid | cytosol | 3.5.2.6 | - | -
rxn11663: 4-(phosphonooxy)threonine:NAD oxidoreductase | NAD + 4-(Phosphonooxy)-threonine <=> NADH + CO2 + 3-Amino-2-oxopropyl phosphate | cytosol | 1.1.1.262 | - | -
rxn11951: S-Adenosyl-L-methionine:tRNA (uracil-5-)-methyltransferase | S-Adenosyl-L-methionine + tRNA UpsiC => S-Adenosyl-homocysteine + H+ + tRNA TpsiC | cytosol | 2.1.1.35 | - | -
rxn12218: ferrochelatase | Fe2+ + Protoporphyrin <=> Heme + 2 H+ | cytosol | - | - | -
rxn12767: (3R)-3-Hydroxyacyl-CoA:NADP+ oxidoreductase | NADPH + H+ + 3-Oxodecanoyl-CoA <=> NADP + (R)-Hydroxydecanoyl-CoA | cytosol | 1.1.1.36 | - | -
rxn12768: (R)-Hydroxyacyl-CoA:NADP oxidoreductase | NADPH + H+ + 3-Oxododecanoyl-CoA <=> NADP + (R)-3-Hydroxydodecanoyl-CoA | cytosol | 1.1.1.36 | - | -
rxn12769: (3R)-3-Hydroxyacyl-CoA:NADP+ oxidoreductase | NADPH + H+ + 3-Oxotetradecanoyl-CoA <=> NADP + (R)-3-hydroxytetradecanoyl-coa | cytosol | 1.1.1.36 | - | -
rxn12770: (3R)-3-Hydroxyacyl-CoA:NADP+ oxidoreductase | NADPH + H+ + 3-Oxohexanoyl-CoA <=> NADP + (R)-Hydroxyhexanoyl-CoA | cytosol | 1.1.1.36 | - | -
rxn12771: (3R)-3-Hydroxyacyl-CoA:NADP+ oxidoreductase | NADPH + H+ + 3-Oxooctanoyl-CoA <=> NADP + (R)-Hydroxyoctanoyl-CoA | cytosol | 1.1.1.36 | - | -
rxn12778: adenine phosphoribosyltransferase | PPi + AICAR <=> PRPP + C04051 | cytosol | 2.4.2.7 | - | -
rxn13420: 3-Hydroxybutyryl-CoA-hydratase | H2O + Crotonyl-CoA <=> 3-Hydroxybutyryl-CoA | cytosol | - | - | -
rxn13421: 3-Hydroxybutyryl-CoA-reductase | NAD + 3-Hydroxybutyryl-CoA <=> NADH + H+ + Acetoacetyl-CoA | cytosol | - | - | -
rxn13705: ferredoxin-NADP reductase | NADP + H+ + ferrodoxin (reduced form 4:2) <=> NADPH + ferrodoxin (oxidized form 4:2) | cytosol | 1.18.1.2 | - | -
rxn13717: D-lactate dehydrogenase | D-Lactate + Menaquinone 7 => Pyruvate + mql7 | cytosol | 1.1.2.4 | - | -
rxn13718: D-lactate dehydrogenase | D-Lactate + methylmenaquinone 7 => Pyruvate + methymenaquinol 7 | cytosol | 1.1.2.4 | - | -
rxn13728: NADH dehydrogenase (methylmenaquinone7 & no proton) | NADH + H+ + methylmenaquinone 7 => NAD + methymenaquinol 7 | cytosol | 1.6.99.3 | - | -
rxn13741: proline oxidase | L-Proline + Ubiquinone-8 => H+ + 1-Pyrroline-5-carboxylate + Ubiquinol-8 | cytosol | 1.5.1.2 | - | -
rxn13936: Peptidoglycan subunit synthesis | 2 Undecaprenyl-diphospho-N-acetylmuramoyl--N-acetylglucosamine-L-ala-D-glu-meso-2-6-diaminopimeloyl-D-ala-D-ala => 2 H+ + 2 Bactoprenyl diphosphate + two linked disacharide pentapeptide murein units (uncrosslinked, middle of chain) | cytosol | - | - | -
rxn14093: ATP:N-acetyl-D-hexosamine 1-phosphotransferase | ATP + N-Acetyl-D-hexosamine <=> ADP + N-Acetyl-alpha-D-hexosamine 1-phosphate | cytosol | 2.7.1.162 | - | -
rxn14132: [enzyme]-S-sulfanylcysteine:tRNA-uridine sulfurtransferase(ATP-hydrolysing) | ATP + tRNA uridine + C15812 <=> PPi + AMP + C15811 + tRNA containing s2U | cytosol | 2.8.1.4 | - | -
rxn06181: ATP:[protein]-L-tyrosine O-phosphotransferase (receptor-type) | ATP + Protein tyrosine => ADP + Protein tyrosine phosphate | cytosol | 2.7.10.1, 2.7.10.2, 2.7.12.1, 2.7.12.2 | - | -
rxn06182: Protein-tyrosine-phosphate phosphohydrolase | H2O + Protein tyrosine phosphate => Phosphate + H+ + Protein tyrosine | cytosol | 3.1.3.48 | - | -
rxn06252: Alditol:NAD+ 1-oxidoreductase | NADH + H+ + Aldose => NAD + Alditol | cytosol | 1.1.1.21 | - | -
rxn06253: Alditol:NADP+ 1-oxidoreductase | NADP + Alditol <=> NADPH + H+ + Aldose | cytosol | 1.1.1.21 | - | -